Organism: Marchantia polymorpha
Source: MapMan bin assignment (PLAZA 5.0)

Genes assigned to this bin (1):
- Mapoly0041s0072

MapMan bin: Lipid metabolism > lipid trafficking > endoplasmic reticulum-plastid lipid transfer > phospholipid transverse translocation > phospholipid scramblase
Identifier: 5.8.2.1.2
Parent bin: Lipid metabolism > lipid trafficking > endoplasmic reticulum-plastid lipid transfer > phospholipid transverse translocation
